Organism: Pyrodictium delaneyi Su06, genome GCF_001412615.1 (Crenarchaeota); 3 of 9 orthologous groups of one pathway present.

- SecY, Preprotein translocase subunit SecY (COG0201): Pyrde_RS05095 (WP_055408767.1, 462 aa)
- Srp, Signal recognition particle GTPase Srp/Ffh (COG0541): Pyrde_RS02710 (WP_055407980.1, 449 aa)
- FtsY, Signal recognition particle GTPase FtsY (COG0552): Pyrde_RS02355 (WP_055410644.1, 313 aa)
Not found in this genome: SecA (COG0653), SecB (COG1952), SecE (COG0690), SecG (COG1314), YidC (COG0706), Oxa1 (COG1422)

Pathway or system: Sec pathway.
